Cell cycle organisation > mitosis and meiosis > chromatin condensation > condensin I/II complex > component CAP-C/SMC4
Salvia bowleyana, MapMan bin assignment (PLAZA 5.0)

Identifier: 13.3.1.1.1
Parent bin: Cell cycle organisation > mitosis and meiosis > chromatin condensation > condensin I/II complex

Genes assigned to this bin (2):
- SalBow1G4412
- SalBow1G6091
